EMBL GEMs Actinomadura rubrobrunea NBRC 15275: genome-scale metabolic model of Actinomadura rubrobrunea NBRC 15275
Built automatically with CarveMe from the RefSeq genome (Machado et al. 2018, PMID 30192979).

The model has 1762 reactions, 1251 metabolites and 988 genes. Metabolites by compartment: cytosol 852, periplasm 202, extracellular space 197.
The model file names no subsystems; reactions are grouped by the subsystem or pathway that their identifiers have in BiGG, VMH, KEGG or MetaCyc, so a group may be only a fragment of its pathway.

Subsystems (reactions, genes):
- Exchange and demand reactions: 198, 0
- Transport, Inner Membrane: 141, 66
- Cofactor and Prosthetic Group Biosynthesis: 130, 130
- Cell Envelope Biosynthesis: 105, 52
- Glycerophospholipid metabolism: 103, 20
- Alternate Carbon Metabolism: 95, 96
- Transport, Outer Membrane Porin: 86, 3
- Nucleotide Salvage Pathway: 86, 61
- Transport: 84, 80
- Membrane Lipid Metabolism: 51, 31
- Transport, extracellular: 35, 19
- Arginine and proline metabolism: 33, 35
- Inorganic Ion Transport and Metabolism: 32, 17
- Murein Recycling: 24, 14
- Reactions with no subsystem: 21, 15
- Valine, leucine, and isoleucine metabolism: 20, 19
- Purine and Pyrimidine Biosynthesis: 20, 27
- Methionine Metabolism: 20, 15
- Tyrosine, Tryptophan, and Phenylalanine Metabolism: 20, 22
- Transport, Outer Membrane: 19, 2
- Oxidative Phosphorylation: 19, 51
- Glycolysis / Gluconeogenesis: 18, 35
- Histidine metabolism: 16, 19
- Carbohydrates and related molecules: 13, 8
- Membrane Metabolism: 13, 7
- Threonine and Lysine Metabolism: 13, 21
- Folate Metabolism: 11, 9
- Murein Biosynthesis: 11, 4
- Nitrogen metabolism: 10, 10
- Fatty Acid Metabolism: 10, 7
- Pentose phosphate pathway: 10, 15
- Cysteine Metabolism: 9, 16
- Amino acids and related molecules: 9, 5
- Glycine and Serine Metabolism: 9, 14
- Aromatic Compounds Degradation, B Ketoadipate pathway: 8, 7
- Pyruvate metabolism: 8, 11
- Citric Acid Cycle: 7, 13
- Redox Metabolism: 7, 10
- Sulfur metabolism: 7, 4
- Phosphate and sulfur: 7, 1
- Anaplerotic Reactions: 7, 8
- Tyrosine metabolism: 6, 4
- PHAs Metabolism: 6, 1
- Vitamins and Cofactor Biosynthesis: 6, 4
- Alanine and Aspartate Metabolism: 6, 11
- Lysine metabolism: 6, 7
- Aromatic Compound degradation: 6, 3
- Fatty acid activation: 6, 8
- Central Metabolism: 6, 12
- Xylan Metabolism: 6, 2
- Glutamate metabolism: 6, 7
- 4 hydroxyphenylacetate catabolism: 5, 2
- Lipids: 5, 5
- Polyprenyl Metabolism: 5, 2
- Valine, leucine and isoleucine degradation: 5, 3
- Glucan Metabolism: 5, 3
- Amino Acid Metabolism: 4, 6
- Other Amino Acid Metabolism: 4, 3
- Membrane bioenergetics: 4, 5
- Lipopolysaccharide Biosynthesis / Recycling: 4, 0
- Aromatic Acid Breakdown: 3, 3
- Fatty Acid Degradation: 3, 10
- Propanoate metabolism: 3, 11
- Nucleotide Metabolism: 3, 3
- Methylglyoxal Metabolism: 3, 7
- Glycine, serine and threonine metabolism: 3, 3
- Starch and sucrose metabolism: 3, 4
- Energy Metabolism: 3, 4
- Galactose metabolism: 3, 2
- Glycine, serine, alanine, and threonine metabolism: 3, 3
- Fructose and mannose metabolism: 3, 4
- TCA cycle: 3, 5
- Glycolysis: 2, 2
- Nucleotides: 2, 3
- Purine synthesis: 2, 1
- Glycerolipid metabolism: 2, 4
- Purine metabolism: 2, 1
- cyanophycin metabolism: 2, 2
- Secondary transporters: 2, 1
- Folate biosynthesis: 2, 2
- Riboflavin metabolism: 2, 1
- Respiratory chain: 2, 3
- Glyoxylate and dicarboxylate metabolism: 2, 7
- Glyoxylate Metabolism: 2, 3
- Calvin cycle/Pentose phosphate pathway: 2, 1
- Glutathione metabolism: 2, 3
- Putative Transporters: 2, 1
- Channel-type facilitator: 2, 2
- Laminarine Metabolism: 2, 2
- Mannitol Metabolism: 2, 1
- NAD Metabolism: 2, 1
- Biomass and maintenance functions: 2, 3
- Gluconeogenesis: 2, 4
- Cofactor Metabolism: 2, 2
- Ubiquinone and other terpenoid-quinone biosynthesis: 1, 1
- Benzoate degradation: 1, 2
- Urea cycle and metabolism of amino groups: 1, 1
- Aminosugars metabolism: 1, 1
- Pyruvate Met: 1, 1
- Transport of unknown mechanism: 1, 0
- Coenzymes and prosthetic groups: 1, 1
- IMP Biosynthesis: 1, 3
- Ubiquinone Biosynthesis: 1, 1
- Pyrimidine metabolism: 1, 1
- UTP/CTP de novo Synthesis: 1, 1
- Phenylacetyl-CoA pathway: 1, 3
- Cellulose Metabolism: 1, 1
- Methane metabolism: 1, 2
- One carbon pool by folate: 1, 1
- Butanoate metabolism: 1, 2
- Terpenoid backbone biosynthesis: 1, 1
- Photosynthesis: 1, 1
- Inositol phosphate metabolism: 1, 3
- 1 2 Propanediol Catabolism: 1, 1
- Inositol Metabolism: 1, 1
- Nicotinate and nicotinamide metabolism: 1, 1
- Other: 1, 0
- Nitrite metabolism: 1, 1
- Phenylalanine metabolism: 1, 5
- Respiration: 1, 1
- CoA Biosynthesis: 1, 1
- Vitamin B6 metabolism: 1, 1
- Pyridoxine Metabolism: 1, 1
- Carbon fixation: 1, 2
- Oxidoreduction of electron transfer metabolites: 1, 1
- SUC transport: 1, 0
- Lipopolysaccharide biosynthesis: 1, 1
- Cofactor and Prosthetic Group Metabolism: 1, 4
- Tryptophan metabolism: 1, 4
- UREA CYCLE: 1, 3

Biomass reaction Biomass reaction: 0.000215957 10-Formyltetrahydrofolate + 0.497466 L-Alanine + 0.000215957 S-Adenosyl-L-methionine + 0.286451 L-Arginine + 0.233442 L-Asparagine + 0.233442 L-Aspartate + 52.4155 ATP + 0.00504062 Calcium + 0.00504062 Chloride + 0.000557809 Coenzyme A + 9.68419e-05 Co2+ + 0.129292 CTP + 0.000686609 Cu2+ + 0.0886878 L-Cysteine + 0.0253397 DATP + 0.0261638 DCTP + 0.0261638 DGTP + 0.0253397 DTTP + 0.000215957 Flavin adenine dinucleotide oxidized + 0.00650293 Fe2+ + 0.00756142 Fe3+ + 0.254849 L-Glutamine + 0.254849 L-Glutamate + 0.59329 Glycine + 0.208303 GTP + 47.0666 H2O + 0.0917461 L-Histidine + 0.281354 L-Isoleucine + 0.189029 Potassium + 0.436303 L-Leucine + 0.332324 L-Lysine + 0.148832 L-Methionine + 0.00840103 Magnesium + 0.000215957 5,10-Methylenetetrahydrofolate + 0.000669178 Mn2+ + 9.68419e-05 Menaquinol 8 + 0.00177318 Nicotinamide adenine dinucleotide + 0.000432883 Nicotinamide adenine dinucleotide phosphate + 0.179414 L-Phenylalanine + 0.214074 L-Proline + 0.000215957 Pyridoxal 5'-phosphate + 0.000215957 Riboflavin + 0.208977 L-Serine + 0.004201 Sulfate + 0.000215957 5,6,7,8-Tetrahydrofolate + 0.000215957 Thiamine diphosphate + 0.245675 L-Threonine + 0.0550478 L-Tryptophan + 0.133541 L-Tyrosine + 0.0968419 Undecaprenyl-diphospho-N-acetylmuramoyl-(N-acetylglucosamine)-L-ala-D-glu-meso-2,6-diaminopimeloyl-D-ala-D-ala + 0.139553 UTP + 0.409798 L-Valine + 0.000330231 Zinc => 52.2462 ADP + 52.2462 H+ + 52.242 Phosphate + 0.749462 Diphosphate